Pathway: Amino sugar and nucleotide sugar metabolism - Desulfobulbus propionicus
KEGG pathway dpr00520
Organism: Desulfobulbus propionicus (Prokaryotes > Bacteria > Thermodesulfobacteriota > Desulfobulbus)
The steps and any description are KEGG's general ones. This genome's genes are matched to them by orthology.
Class: Metabolism > Carbohydrate metabolism

## UDP-MurNAc biosynthesis, Fru-6P => UDP-MurNAc (module M00995, complete in this genome)
1. D-Fructose 6-phosphate => D-Glucosamine 6-phosphate. L-Glutamine + D-Fructose 6-phosphate <=> L-Glutamate + D-Glucosamine 6-phosphate (R00768, EC 2.6.1.16). Catalysed by glutamine---fructose-6-phosphate transaminase (isomerizing): Despr_1319.
2. D-Glucosamine 6-phosphate <=> alpha-D-Glucosamine 1-phosphate. alpha-D-Glucosamine 1-phosphate <=> D-Glucosamine 6-phosphate (R02060, EC 5.4.2.10). Catalysed by phosphoglucosamine mutase: Despr_1051.
3. alpha-D-Glucosamine 1-phosphate => N-Acetyl-alpha-D-glucosamine 1-phosphate. Acetyl-CoA + alpha-D-Glucosamine 1-phosphate <=> CoA + N-Acetyl-alpha-D-glucosamine 1-phosphate (R05332, EC 2.3.1.157). Catalysed by bifunctional UDP-N-acetylglucosamine pyrophosphorylase / glucosamine-1-phosphate N-acetyltransferase: Despr_2603, Despr_0856.
4. N-Acetyl-alpha-D-glucosamine 1-phosphate => UDP-N-acetyl-alpha-D-glucosamine. UTP + N-Acetyl-alpha-D-glucosamine 1-phosphate <=> Diphosphate + UDP-N-acetyl-alpha-D-glucosamine (R00416, EC 2.7.7.23). Catalysed by bifunctional UDP-N-acetylglucosamine pyrophosphorylase / glucosamine-1-phosphate N-acetyltransferase: Despr_2603, Despr_0856.
5. UDP-N-acetyl-alpha-D-glucosamine => UDP-N-acetyl-3-(1-carboxyvinyl)-D-glucosamine. Phosphoenolpyruvate + UDP-N-acetyl-alpha-D-glucosamine <=> UDP-N-acetyl-3-(1-carboxyvinyl)-D-glucosamine + Orthophosphate (R00660, EC 2.5.1.7). Catalysed by UDP-N-acetylglucosamine 1-carboxyvinyltransferase: Despr_2473.
6. UDP-N-acetyl-3-(1-carboxyvinyl)-D-glucosamine => UDP-N-acetylmuramate. UDP-N-acetylmuramate + NAD+ <=> UDP-N-acetyl-3-(1-carboxyvinyl)-D-glucosamine + NADH + H+ (R03191, EC 1.3.1.98). Catalysed by UDP-N-acetylmuramate dehydrogenase: Despr_0696. Alternatively: UDP-N-acetylmuramate + NADP+ <=> UDP-N-acetyl-3-(1-carboxyvinyl)-D-glucosamine + NADPH + H+ (R03192, EC 1.3.1.98). Catalysed by UDP-N-acetylmuramate dehydrogenase: Despr_0696.

## GDP-D-Rha4N biosynthesis, Fru-6P => GDP-D-Rha4N (module M01006, complete in this genome)
1. D-Fructose 6-phosphate <=> D-Mannose 6-phosphate. D-Mannose 6-phosphate <=> D-Fructose 6-phosphate (R00772, EC 5.3.1.8). Catalysed by mannose-1-phosphate guanylyltransferase / mannose-6-phosphate isomerase: Despr_0543.
2. D-Mannose 6-phosphate <=> D-Mannose 1-phosphate (R01818, EC 5.4.2.8). Catalysed by phosphomannomutase: Despr_0368, Despr_0542.
3. D-Mannose 1-phosphate <=> GDP-mannose. GTP + D-Mannose 1-phosphate <=> Diphosphate + GDP-mannose (R00885, EC 2.7.7.13). Catalysed by mannose-1-phosphate guanylyltransferase: Despr_1028; mannose-1-phosphate guanylyltransferase / mannose-6-phosphate isomerase: Despr_0543.
4. GDP-mannose => GDP-4-dehydro-6-deoxy-D-mannose. GDP-mannose <=> GDP-4-dehydro-6-deoxy-D-mannose + H2O (R00888, EC 4.2.1.47). Catalysed by GDPmannose 4,6-dehydratase: Despr_0532.
5. GDP-4-dehydro-6-deoxy-D-mannose => GDP-4-amino-4,6-dideoxy-alpha-D-mannose. GDP-4-amino-4,6-dideoxy-alpha-D-mannose + 2-Oxoglutarate <=> GDP-4-dehydro-6-deoxy-D-mannose + L-Glutamate (R10460, EC 2.6.1.102). Catalysed by perosamine synthetase: Despr_0350.

## UDP-GlcA/GalA biosynthesis, UDP-Glc => UDP-GlcA => UDP-GalA (module M00999, complete in this genome)
1. UDP-glucose => UDP-glucuronate. UDP-glucose + H2O + 2 NAD+ <=> UDP-glucuronate + 2 NADH + 2 H+ (R00286, EC 1.1.1.22). Catalysed by UDPglucose 6-dehydrogenase: Despr_2195.
2. UDP-glucuronate <=> UDP-D-galacturonate (R01385, EC 5.1.3.6). Catalysed by UDP-glucuronate 4-epimerase: Despr_2467.

## UDP-Glc biosynthesis, Glc => UDP-Glc (module M00549, partly present)
1. alpha-D-Glucose => alpha-D-Glucose 6-phosphate. ATP + alpha-D-Glucose <=> ADP + alpha-D-Glucose 6-phosphate (R01786, EC 2.7.1.2). Catalysed by glucokinase: Despr_0048.
2. alpha-D-Glucose 6-phosphate <=> D-Glucose 1-phosphate. Reaction R00959. No gene is listed for this step.
3. D-Glucose 1-phosphate <=> UDP-glucose. UTP + D-Glucose 1-phosphate <=> Diphosphate + UDP-glucose (R00289, EC 2.7.7.9). Catalysed by UTP--glucose-1-phosphate uridylyltransferase: Despr_1610.

## Further reactions
* N-Acetylmuramate => N-Acetylmuramic acid alpha-1-phosphate. N-Acetylmuramate + ATP <=> N-Acetylmuramic acid alpha-1-phosphate + ADP (R11024, EC 2.7.1.221). Catalysed by N-acetylmuramate 1-kinase: Despr_1029.
* UDP-glucuronate => UDP-D-xylose. UDP-glucuronate <=> UDP-D-xylose + CO2 (R01384, EC 4.1.1.35). Catalysed by UDP-glucuronate decarboxylase: Despr_2157.
* alpha-D-Galactose 1-phosphate <=> UDP-alpha-D-galactose. UDP-glucose + alpha-D-Galactose 1-phosphate <=> D-Glucose 1-phosphate + UDP-alpha-D-galactose (R00955, EC 2.7.7.12). Catalysed by UDPglucose--hexose-1-phosphate uridylyltransferase: Despr_1971.
* UDP-glucose <=> UDP-alpha-D-galactose (R00291, EC 5.1.3.2). Catalysed by UDP-glucose 4-epimerase: Despr_2625.
* UDP-N-acetyl-alpha-D-glucosamine <=> UDP-N-acetyl-D-galactosamine (R00418, EC 5.1.3.7). Catalysed by UDP-N-acetylglucosamine/UDP-N-acetyl-alpha-D-glucosaminouronate 4-epimerase: Despr_0720.
* N-Acetyl-D-glucosamine => N-Acetyl-alpha-D-glucosamine 1-phosphate. N-Acetyl-D-glucosamine + ATP <=> N-Acetyl-alpha-D-glucosamine 1-phosphate + ADP (R08968, EC 2.7.1.162, 2.7.1.-). Catalysed by N-acetylmuramate 1-kinase: Despr_1029.
* Chitobiose => N-Acetyl-D-glucosamine. Chitobiose + H2O <=> 2 N-Acetyl-D-glucosamine (R00022, EC 3.2.1.52). Catalysed by beta-N-acetylhexosaminidase: Despr_1567.
* alpha-D-Glucose 6-phosphate <=> beta-D-Fructose 6-phosphate (R02740, EC 5.3.1.9). Catalysed by glucose-6-phosphate isomerase: Despr_2939.
* alpha-D-Glucose 6-phosphate <=> D-Fructose 6-phosphate (R13199, EC 5.3.1.9). Catalysed by glucose-6-phosphate isomerase: Despr_2939.
* D-Glucose 1-phosphate <=> ADP-glucose. ATP + D-Glucose 1-phosphate <=> Diphosphate + ADP-glucose (R00948, EC 2.7.7.27). Catalysed by glucose-1-phosphate adenylyltransferase: Despr_0089, Despr_0090.
* D-Glucose 1-phosphate => dTDP-glucose. dTTP + D-Glucose 1-phosphate <=> Diphosphate + dTDP-glucose (R02328, EC 2.7.7.24). Catalysed by glucose-1-phosphate thymidylyltransferase: Despr_0553.

## Compounds on the reference map, across all species
UDP-glucose; D-Glucose; UDP-N-acetyl-alpha-D-glucosamine; UDP-alpha-D-galactose; D-Fructose 6-phosphate; D-Fructose; GDP-mannose; D-Glucose 1-phosphate; CMP-N-acetylneuraminate; N-Acetyl-D-glucosamine; D-Mannose; UDP-glucuronate; D-Xylose; UDP-D-xylose; D-Glucuronate; UDP-N-acetyl-D-galactosamine; D-Arabinose; L-Arabinose; alpha-D-Glucose; N-Acetylneuraminate; D-Mannose 6-phosphate; GDP-L-fucose; D-Glucosamine; D-Galacturonate; D-Glucosamine 6-phosphate; N-Acetyl-D-glucosamine 6-phosphate; GDP-glucose; alpha-D-Galactose 1-phosphate; Chitin; ADP-glucose; CDP-glucose; UDP-D-galacturonate; D-Mannose 1-phosphate; N-Acetyl-D-mannosamine; alpha-D-Glucose 6-phosphate; Pectin; Chitosan; UDP-L-arabinose; GDP-D-mannuronate; alpha-D-Galactose; Ferricytochrome b5; Ferrocytochrome b5; L-Fucose; UDP-N-acetylmuramate; N-Acetyl-D-galactosamine; UDP-N-acetyl-D-mannosamine; CDP-4-dehydro-6-deoxy-D-glucose; GDP-4-dehydro-6-deoxy-D-mannose; UDP-apiose; Chitobiose; CDP-abequose; UDP-L-rhamnose; GDP-L-galactose; 1,4-beta-D-Xylan; Arabinan; N-Acetylmuramate; GDP-6-deoxy-D-talose; L-Fucose 1-phosphate; GDP-6-deoxy-D-mannose; N-Glycoloyl-neuraminate; CDP-3,6-dideoxy-D-glucose; CDP-3,6-dideoxy-D-mannose; CMP-N-glycoloylneuraminate; UDP-alpha-D-galactofuranose; beta-L-Arabinose 1-phosphate; 1-Phospho-alpha-D-galacturonate; UDP-4-dehydro-6-deoxy-D-glucose; N-Acetyl-D-mannosamine 6-phosphate; CDP-4-dehydro-3,6-dideoxy-D-glucose; N-Acetyl-alpha-D-glucosamine 1-phosphate; UDP-N-acetyl-2-amino-2-deoxy-D-glucuronate; UDP-2-acetamido-4-dehydro-2,6-dideoxyglucose; UDP-2-acetamido-4-amino-2,4,6-trideoxy-alpha-D-glucose; UDP-N-acetyl-3-(1-carboxyvinyl)-D-glucosamine; D-Glucuronate 1-phosphate; D-Glucosaminide; alpha-D-Glucosamine 1-phosphate; UDP-N-acetyl-D-mannosaminouronate; N-Acetylneuraminate 9-phosphate; D-Galactosamine 6-phosphate; UDP-6-sulfoquinovose; UDP-N-acetyl-D-galactosaminuronic acid; GDP-L-gulose; UDP-L-Ara4N; UDP-L-Ara4FN; UDP-L-Ara4O; Undecaprenyl phosphate alpha-L-Ara4FN; Undecaprenyl phosphate alpha-L-Ara4N; alpha-D-Arabinopyranose 1-phosphate; N-Acetylmuramic acid 6-phosphate; GDP-D-arabinopyranose; CDP-4-dehydro-3,6-dideoxy-D-glucose epimer; CDP-ascarylose; UDP-4-keto-rhamnose; N-Acetyl-alpha-D-galactosamine 1-phosphate; UDP-L-arabinofuranose; UDP-2,3-diacetamido-2,3-dideoxy-alpha-D-glucuronate; UDP-2,3-diacetamido-2,3-dideoxy-alpha-D-mannuronate; 1,6-Anhydro-N-acetyl-beta-muramate; UDP-2-acetamido-2,6-dideoxy-beta-L-arabino-hexos-4-ulose; UDP-4-amino-4,6-dideoxy-N-acetyl-beta-L-altrosamine; UDP-2,4-bis(acetamido)-2,4,6-trideoxy-beta-L-altropyranose; 2,4-Bis(acetamido)-2,4,6-trideoxy-beta-L-altropyranose; Pseudaminic acid; CMP-pseudaminic acid; UDP-N,N'-diacetylbacillosamine; UDP-2-acetamido-3-amino-2,3-dideoxy-alpha-D-glucuronate; UDP-2-acetamido-2-deoxy-alpha-D-ribo-hex-3-uluronate; N,N'-Diacetyllegionaminate; CMP-N,N'-diacetyllegionaminate; 2,4-Diacetamido-2,4,6-trideoxy-D-mannopyranose; GDP-4-amino-4,6-dideoxy-alpha-D-mannose; GDP-4-acetamido-4,6-dideoxy-alpha-D-mannose; 3-Deoxy-D-glycero-D-galacto-non-2-ulopyranosonate; N-Acetylmuramic acid alpha-1-phosphate; 3-Deoxy-D-glycero-D-galacto-non-2-ulopyranosonate 9-phosphate; CMP-3-deoxy-D-glycero-D-galacto-non-2-ulopyranosonate; alpha-D-Galactosamine 1-phosphate

## Modules complete in this genome
* UDP-GlcNAc biosynthesis, prokaryotes, Fru-6P => UDP-GlcNAc (M00909)
* UDP-MurNAc biosynthesis, Fru-6P => UDP-MurNAc (M00995)
* UDP-GlcA/GalA biosynthesis, UDP-Glc => UDP-GlcA => UDP-GalA (M00999)
* GDP-D-Rha4N biosynthesis, Fru-6P => GDP-D-Rha4N (M01006)
* GDP-Man biosynthesis, Fru-6P => GDP-Man (M01000)

## Related pathways
* Glycolysis / Gluconeogenesis; Pentose and glucuronate interconversions; Fructose and mannose metabolism; Galactose metabolism; Ascorbate and aldarate metabolism; Starch and sucrose metabolism; Polyketide sugar unit biosynthesis; Acarbose and validamycin biosynthesis; Lipopolysaccharide biosynthesis; Peptidoglycan biosynthesis
